One subsystem of EMBL GEMs Bacillus solimangrovi GH2 4, a genome-scale metabolic model of Bacillus solimangrovi GH2 4: 3 reactions and 3 genes.
The model file names no subsystems; reactions are grouped by the subsystem or pathway that their identifiers have in BiGG, VMH, KEGG or MetaCyc, so a group may be only a fragment of its pathway.

reaction | equation | compartment | EC | gene rule | PMID
Alcohol dehydrogenase  glycerol  NADP | D-Glyceraldehyde + H+ + NADPH => Glycerol + NADP+ | cytosol | 1.1.1.72 | WP_069716506.1 | -
Dihydroxyacetone kinase | ATP + Dihydroxyacetone => ADP + Dihydroxyacetone phosphate + H+ | cytosol | 2.7.1.29 | WP_069717797.1 | -
D-Glyceraldehyde dehydrogenase | D-Glyceraldehyde + H2O + NAD+ => (R)-Glycerate + 2 H+ + NADH | cytosol | 1.2.1.3 | WP_069716724.1 | -

Genes: WP_069716506.1, WP_069717797.1, WP_069716724.1

Subsystem: Glycerolipid metabolism